Organism: Marchantia polymorpha
Source: MapMan bin assignment (PLAZA 5.0)

Genes assigned to this bin (1):
- Mapoly0032s0004

MapMan bin: Cell cycle organisation > cell cycle control > cyclin-dependent regulation > cyclin activities > cyclin (CYL1)
Identifier: 13.1.1.1.10
Parent bin: Cell cycle organisation > cell cycle control > cyclin-dependent regulation > cyclin activities
